Organism: Thermopolyspora flexuosa. Proteins placed by automatic annotation (unreviewed entries).

Member: D-glycero-beta-D-manno-heptose 1-phosphate adenylyltransferase (EC 2.7.7.70); D-glycero-beta-D-manno-heptose-7-phosphate kinase (EC 2.7.1.167). Genes: hldE (FHX40_0757, A0A543IU51)
  D-glycero-beta-D-manno-heptose 1-phosphate + ATP + H(+) = ADP-D-glycero-beta-D-manno-heptose + diphosphate [RHEA:27465]
  D-glycero-beta-D-manno-heptose 7-phosphate + ATP = D-glycero-beta-D-manno-heptose 1,7-bisphosphate + ADP + H(+) [RHEA:27473]

Pathway: LPS core biosynthesis (bacterial outer membrane biogenesis) in Thermopolyspora flexuosa.
